S-adenosyl-L-methionine biosynthesis in Boudabousia marimammalium

Class: Amino-acid biosynthesis. Proteins placed by automatic annotation (unreviewed entries).

Sub-pathway: S-adenosyl-L-methionine from L-methionine
Step 1 of 1: methionine adenosyltransferase (EC 2.5.1.6). Genes: metK (BM477_03660, A0A1Q5PQV5)
  L-methionine + ATP + H2O = S-adenosyl-L-methionine + phosphate + diphosphate [RHEA:21080]
